Organism: Schizosaccharomyces pombe

Inferred computationally, by protein orthology, from the curated human pathway; names of forms and residue numbers follow that pathway's proteins.

Steps:

Reaction 1: Conjugation of SUMO1 to UBA2:SAE1
Reaction: ATP + UBA2:SAE1 + Homologues of SUMO1 → PPi + AMP + SUMO1:UBA2:SAE1
Compartment: nucleoplasm
Catalyst: UBA2:SAE1, SUMO activating enzyme activity (active unit: UBA2)
Where:
  UBA2:SAE1 = complex of UBA2, rad31
  Homologues of SUMO1 = any of pmt3(2-97), rad60(2-97)
  SUMO1:UBA2:SAE1 = complex of rad31, SUMO1:UBA2
  SUMO1:UBA2 = complex of SUMO1-C173-UBA2 (uba2), Homologues of UBA2-G97-SUMO1
  SUMO1-C173-UBA2 (uba2): with S-(glycyl)-L-cysteine (Cys-Gly) at 173
  Homologues of UBA2-G97-SUMO1 = any of UBA2-G97-SUMO1 (pmt3), UBA2-G97-SUMO1 (rad60)
  UBA2-G97-SUMO1 (pmt3): with S-(glycyl)-L-cysteine (Cys-Gly) at 97
  UBA2-G97-SUMO1 (rad60): with S-(glycyl)-L-cysteine (Cys-Gly) at 97
PMID: 20501649, 20164921, 9920803, 19107418, 10187858
Follows, from another pathway: SENP1,2,5 proteolytically process SUMO1
Leads on, in another pathway, to: Transfer of SUMO1 from E1 to UBE2I (UBC9)

Genes (4): pmt3, rad31, rad60, uba2

Name of the pathway: SUMO is conjugated to E1 (UBA2:SAE1)
Reactome R-SPO-3065676

Parent pathway: Processing and activation of SUMO

PMID: 20674646, 21102611, 20164921, 19923268